Polycyclic aromatic hydrocarbon degradation - Acinetobacter johnsonii
KEGG pathway ajo00624
Organism: Acinetobacter johnsonii (Prokaryotes > Bacteria > other Gammaproteobacteria > Acinetobacter)
Derived from the reference map by orthology, which does not show that the pathway is active here.
Class: Metabolism > Xenobiotics biodegradation and metabolism

[Reactions]
3,4-Dihydroxybenzoate => 3-Carboxy-cis,cis-muconate. 3,4-Dihydroxybenzoate + Oxygen <=> 3-Carboxy-cis,cis-muconate (R01631, EC 1.13.11.3). Catalysed by protocatechuate 3,4-dioxygenase, alpha subunit: RZ95_12750; protocatechuate 3,4-dioxygenase, beta subunit: RZ95_12755.
Salicylate => Catechol. Salicylate + Oxygen + NADH + H+ <=> Catechol + CO2 + NAD+ + H2O (R00818, EC 1.14.13.1). Catalysed by salicylate hydroxylase: RZ95_18845, RZ95_19670.
1-Hydroxy-2-naphthoate <=> Naphthalene-1,2-diol. 1-Hydroxy-2-naphthoate + NADH + H+ + Oxygen <=> Naphthalene-1,2-diol + CO2 + NAD+ + H2O (R05632, EC 1.14.13.1). Catalysed by salicylate hydroxylase: RZ95_18845, RZ95_19670.

[Compounds on the reference map, across all species]
Catechol; 3,4-Dihydroxybenzoate; 3-Hydroxybenzoate; Salicylate; 3-Carboxy-cis,cis-muconate; 3-(2-Hydroxyphenyl)propanoate; Indanone; Phthalate; Dihydrocoumarin; Naphthalene-1,2-diol; 2-Carboxybenzaldehyde; Phenanthrene-3,4-diol; 1-Hydroxy-2-naphthoate; 3,4-Dihydroxyphthalate; 4,5-Dihydroxyphthalate; (+)-cis-3,4-Dihydrophenanthrene-3,4-diol; 4-Carboxy-2-hydroxymuconate semialdehyde; cis-4,5-Dihydroxycyclohexa-1(6),2-diene-1,2-dicarboxylate; (3S,4R)-3,4-Dihydroxycyclohexa-1,5-diene-1,4-dicarboxylate; Terephthalate; 4-Hydroxyphthalate; Fluoren-9-ol; Fluoren-9-one; Benzo[a]pyrene; Fluorene; 3,4-Dihydroxyfluorene; 2-Hydroxy-4-(1-oxo-1,3-dihydro-2H-inden-2-ylidene)-but-2-enoic acid; 2-Formyl-1-indanone; 3-Hydroxy-1-indanone; (+)-(3S,4R)-cis-3,4-Dihydroxy-3,4-dihydrofluorene; 3,4-Dihydroxy-3,4-dihydro-9-fluorenone; 4-Hydroxy-9-fluorenone; 1,2-Dihydroxyfluorene; 2-Hydroxy-4-(2-oxo-1,3-dihydro-2H-inden-1-ylidene)but-2-enoic acid; 1-Formyl-2-indanone; 2-Indanone; 3-Isochromanone; Phenanthrene; 2-Hydroxy-2H-benzo[h]chromene-2-carboxylate; cis-4-(1'-Hydroxynaphth-2'-yl)-2-oxobut-3-enoate; 1-Hydroxy-2-naphthaldehyde; trans-9(S),10(S)-Dihydrodiolphenanthrene; Phenanthrene-9,10-oxide; 9-Hydroxyphenanthrene; Phenanthrene-1,2-oxide; 1-Phenanthrol; 1-Methoxyphenanthrene; Anthracene; Pyrene; 1-Hydroxypyrene; (3Z)-4-(2-Carboxyphenyl)-2-oxobut-3-enoate; Anthracene-cis-1,2-dihydrodiol; 1,2-Anthracenediol; Anthracene-9,10-dihydrodiol; 9,10-Dihydroxyanthracene; Anthraquinone; 1-Methoxy-2-hydroxyanthracene; 3-(2-Carboxyvinyl)naphthalene-2-carboxylic acid; 4-(3-Hydroxy-2-naphthyl)-2-oxobut-3-enoic acid; 6,7-Benzocoumarin; 3-Hydroxy-2-naphthoate; 2,3-Dihydroxynaphthalene; 3-[6-(Carboxymethylene)cyclohexa-2,4-dien-1-ylidene]-2-oxopropanate; 1,2-Dihydrophthalic acid; 1-Hydro-1,1a-dihydroxy-9-fluorenone; 2,3-Dihydroxy-2'-carboxybiphenyl; 2-Hydroxy-6-oxo-6-(2-carboxyphenyl)-hexa-2,4-dienoate; cis-4,5-Dihydroxy-4,5-dihydropyrene; 4,5-Dihydroxypyrene; Pyrene-4,5-dione; Phenanthrene-4,5-dicarboxylate; Phenanthrene-4-carboxylate; Pyrene-4,5-oxide; trans-4,5-Dihydroxy-4,5-dihydropyrene; cis-3,4-Phenanthrenedihydrodiol-4-carboxylate; Pyrene-1,6-dione; Pyrene-1,8-dione; 1-Methoxypyrene; 1,6-Dimethoxypyrene; 1-Hydroxy-6-methoxypyrene; 1-Methoxypyrene-6,7-oxide; 1,6-Dihydroxypyrene; 1,8-Dihydroxypyrene; 1-Hydroxypyrene-6,7-oxide; 1-Hydroxypyrene-7,8-oxide; Pyrene-1,2-oxide; 1-Pyrenylsulfate; Benzo[a]pyrene-cis-4,5-dihydrodiol; cis-4-(7-Hydroxtpyren-8-yl)-2-oxobut-3-enoate; cis-4-(8-Hydroxypyren-7-yl)-2-oxobut-3-enoate; 7,8-Dihydropyrene-8-carboxylate; 7,8-Dihydropyrene-7-carboxylate; Benzo[a]pyrene-cis-7,8-dihydrodiol; Benzo[a]pyrene-cis-9,10-dihydrodiol; 4,5-Chrysenedicarboxylate; 9,10-Dihydroxybenzo[a]pyrene; 4,5-Dihydroxybenzo[a]pyrene; 11,12-Dihydroxybenzo[a]pyrene; 10-Oxabenzo[def]chrysen-9-one; 5-Chrysenecarboxylate; 4-Chrysenecarboxylate; Benzo[a]pyrene-cis-11,12-dihydrodiol; Benzo[a]pyrene-trans-11,12-dihydrodiol; Benzo[a]pyrene-11,12-epoxide; Phthalate 3,4-cis-dihydrodiol; 4-(2-Hydroxyethoxycarbonyl)benzoate; Poly(ethylene terephthalate)

[Related pathways]
Benzoate degradation; Naphthalene degradation
